Organism: Altericroceibacterium spongiae. Proteins placed by automatic annotation (unreviewed entries).

Sub-pathway: malonyl-CoA from acetyl-CoA
Step 1 of 1: biotin carboxylase (EC 6.3.4.14). Genes: accC (D6851_09650, A0A420EKB1)
  N(6)-biotinyl-L-lysyl-[protein] + hydrogencarbonate + ATP = N(6)-carboxybiotinyl-L-lysyl-[protein] + ADP + phosphate + H(+) [RHEA:13501]
Step 1 of 1: acetyl-CoA carboxytransferase (EC 2.1.3.15). Genes: accD (D6851_12220, A0A420EEW9), accA (D6851_12805, A0A420EF51)
  N(6)-carboxybiotinyl-L-lysyl-[protein] + acetyl-CoA = N(6)-biotinyl-L-lysyl-[protein] + malonyl-CoA [RHEA:54728]

Pathway: malonyl-CoA biosynthesis (lipid metabolism) in Altericroceibacterium spongiae.
